Heme O biosynthesis in Corynebacterium urealyticum DSM 7109

Class: Porphyrin-containing compound metabolism. Proteins placed by automatic annotation (unreviewed entries).

Sub-pathway: heme O from protoheme
Step 1 of 1: heme o synthase (EC 2.5.1.141). Genes: ctaB (cu1000, B1VDR2)
  heme b + (2E,6E)-farnesyl diphosphate + H2O = Fe(II)-heme o + diphosphate [RHEA:28070]
